A KEGG organism pathway
Organism: Homarus americanus (American lobster) (Eukaryotes > Animals > other Arthropods > Crustaceans)
Genes are placed on KEGG's reference pathway by orthology. The organism may not use every step.

Reaction sequence 1
(1) (Glc)3 (GlcNAc)2 (Man)9 (Asn)1 => (Glc)2 (GlcNAc)2 (Man)9 (Asn)1. H2O + G00009 <=> beta-D-Glucose + G00171 (R05979, EC 3.2.1.106). Catalysed by mannosyl-oligosaccharide glucosidase: GCS1 (121873302).
(2) (Glc)2 (GlcNAc)2 (Man)9 (Asn)1 => (Glc)1 (GlcNAc)2 (Man)9 (Asn)1. H2O + G00171 <=> D-Glucose + G00010 (R05980, EC 3.2.1.207). Catalysed by mannosyl-oligosaccharide alpha-1,3-glucosidase: GCS2alpha (121854695).
(3) (Glc)1 (GlcNAc)2 (Man)9 (Asn)1 => (GlcNAc)2 (Man)9 (Asn)1. H2O + G00010 <=> D-Glucose + G00011 (R05981, EC 3.2.1.207). Catalysed by mannosyl-oligosaccharide alpha-1,3-glucosidase: GCS2alpha.
(4) (GlcNAc)2 (Man)9 (Asn)1 => (GlcNAc)2 (Man)8 (Asn)1. H2O + G00011 <=> D-Mannose + G10694 (R06722, EC 3.2.1.209). Catalysed by endoplasmic reticulum Man9GlcNAc2 1,2-alpha-mannosidase: 121860164, 121875029.
(5) (GlcNAc)2 (Man)8 (Asn)1 => (GlcNAc)2 (Man)5 (Asn)1. G10694 + 3 H2O <=> G00012 + 3 D-Mannose (R12479, EC 3.2.1.113). Catalysed by mannosyl-oligosaccharide alpha-1,2-mannosidase: alpha-Man-Ia (121871902).

Reaction sequence 2 (genes listed for only part of it)
(1) Dolichyl phosphate => N-Acetyl-D-glucosaminyldiphosphodolichol. UDP-N-acetyl-alpha-D-glucosamine + Dolichyl phosphate <=> UMP + N-Acetyl-D-glucosaminyldiphosphodolichol (R05969, EC 2.7.8.15). Catalysed by UDP-N-acetylglucosamine--dolichyl-phosphate N-acetylglucosaminephosphotransferase: 121880280.
(2) N-Acetyl-D-glucosaminyldiphosphodolichol => N,N'-Chitobiosyldiphosphodolichol. UDP-N-acetyl-D-glucosamine + N-Acetyl-D-glucosaminyldiphosphodolichol <=> UDP + N,N'-Chitobiosyldiphosphodolichol (R05970, EC 2.4.1.141). Catalysed by beta-1,4-N-acetylglucosaminyltransferase: Alg13 (121873124); beta-1,4-N-acetylglucosaminyltransferase: Alg14 (121869937).
(3) N,N'-Chitobiosyldiphosphodolichol => (GlcNAc)2 (Man)1 (PP-Dol)1. GDP-D-mannose + N,N'-Chitobiosyldiphosphodolichol <=> GDP + G00003 (R05972, EC 2.4.1.142). Catalysed by beta-1,4-mannosyltransferase: Alg1 (121878068).
(4) (GlcNAc)2 (Man)1 (PP-Dol)1 => (GlcNAc)2 (Man)2 (PP-Dol)1. GDP-D-mannose + G00003 <=> GDP + G00004 (R05973, EC 2.4.1.132). Catalysed by alpha-1,3/alpha-1,6-mannosyltransferase: Alg2 (121856376).
(5) (GlcNAc)2 (Man)2 (PP-Dol)1 => (GlcNAc)2 (Man)3 (PP-Dol)1. GDP-D-mannose + G00004 <=> GDP + G00005 (R06238, EC 2.4.1.257). Catalysed by alpha-1,3/alpha-1,6-mannosyltransferase: Alg2.
(6) (GlcNAc)2 (Man)3 (PP-Dol)1 => (GlcNAc)2 (Man)4 (PP-Dol)1. G00005 + GDP-D-mannose <=> G10526 + GDP (R06127, EC 2.4.1.131). Catalysed by alpha-1,2-mannosyltransferase: Alg11 (121870977).
(7) (GlcNAc)2 (Man)4 (PP-Dol)1 => (GlcNAc)2 (Man)5 (PP-Dol)1. G10526 + GDP-D-mannose <=> G00006 + GDP (R06128, EC 2.4.1.131). Catalysed by alpha-1,2-mannosyltransferase: Alg11.
(8) (GlcNAc)2 (Man)5 (PP-Dol)1 => (GlcNAc)2 (Man)6 (PP-Dol)1. Dolichyl phosphate D-mannose + G00006 <=> Dolichyl phosphate + G10595 (R06258, EC 2.4.1.258). Catalysed by alpha-1,3-mannosyltransferase: Alg3 (121861329).
(9) (GlcNAc)2 (Man)6 (PP-Dol)1 => (GlcNAc)2 (Man)7 (PP-Dol)1. Dolichyl phosphate D-mannose + G10595 <=> Dolichyl phosphate + G10596 (R06259, EC 2.4.1.259). Catalysed by alpha-1,2-mannosyltransferase: Alg9 (121872571).
(10) (GlcNAc)2 (Man)7 (PP-Dol)1 => (GlcNAc)2 (Man)8 (PP-Dol)1. Reaction R06260. No gene is listed for this step.
(11) (GlcNAc)2 (Man)8 (PP-Dol)1 => (GlcNAc)2 (Man)9 (PP-Dol)1. Dolichyl phosphate D-mannose + G10597 <=> Dolichyl phosphate + G00007 (R06261, EC 2.4.1.261). Catalysed by alpha-1,2-mannosyltransferase: Alg9.
(12) From the substrate of step 1: Dolichyl phosphate => Dolichyl beta-D-glucosyl phosphate. UDP-glucose + Dolichyl phosphate <=> UDP + Dolichyl beta-D-glucosyl phosphate (R01005, EC 2.4.1.117). Catalysed by dolichyl-phosphate beta-glucosyltransferase: wol (121870586).
(13) Dolichyl beta-D-glucosyl phosphate + (GlcNAc)2 (Man)9 (PP-Dol)1 => (Glc)1 (GlcNAc)2 (Man)9 (PP-Dol)1. Dolichyl D-glucosyl phosphate + G00007 <=> Dolichyl phosphate + G10598 (R06262, EC 2.4.1.267). Catalysed by alpha-1,3-glucosyltransferase: 121861706.
(14) (Glc)1 (GlcNAc)2 (Man)9 (PP-Dol)1 => (Glc)2 (GlcNAc)2 (Man)9 (PP-Dol)1. Dolichyl D-glucosyl phosphate + G10598 <=> Dolichyl phosphate + G10599 (R06263, EC 2.4.1.265). Catalysed by alpha-1,3-glucosyltransferase: xit (121864948).
(15) (Glc)2 (GlcNAc)2 (Man)9 (PP-Dol)1 => (Glc)3 (GlcNAc)2 (Man)9 (PP-Dol)1. Dolichyl D-glucosyl phosphate + G10599 <=> Dolichyl phosphate + G00008 (R06264, EC 2.4.1.256). Catalysed by alpha-1,2-glucosyltransferase: Alg10 (121869020).

Reaction sequence 3 (genes listed for only part of it)
(1) (GlcNAc)3 (Man)5 (Asn)1 => (GlcNAc)3 (Man)3 (Asn)1. G00013 + 2 H2O <=> G00014 + 2 alpha-D-Mannose (R05984, EC 3.2.1.114). Catalysed by alpha-mannosidase II: alpha-Man-IIa (121876770).
(2) (GlcNAc)3 (Man)3 (Asn)1 => (GlcNAc)4 (Man)3 (Asn)1. UDP-N-acetyl-D-glucosamine + G00014 <=> UDP + G00015 (R05985, EC 2.4.1.143). Catalysed by alpha-1,6-mannosyl-glycoprotein beta-1,2-N-acetylglucosaminyltransferase: 121871078, 121873036, 121878147.
(3) (GlcNAc)4 (Man)3 (Asn)1 => (GlcNAc)5 (Man)3 (Asn)1. UDP-N-acetyl-D-glucosamine + G00015 <=> UDP + G00019 (R05986, EC 2.4.1.144). Catalysed by beta-1,4-mannosyl-glycoprotein beta-1,4-N-acetylglucosaminyltransferase: 121878676, 121879947.
(4) From the product of step 2: (GlcNAc)4 (Man)3 (Asn)1 => (GlcNAc)5 (Man)3 (Asn)1. UDP-N-acetyl-D-glucosamine + G00015 <=> UDP + G00020 (R05987, EC 2.4.1.145). Catalysed by alpha-1,3-mannosylglycoprotein beta-1,4-N-acetylglucosaminyltransferase A/B: Mgat4a (121865971).
(5) (GlcNAc)5 (Man)3 (Asn)1 => (GlcNAc)6 (Man)3 (Asn)1. Reaction R05991. No gene is listed for this step.
(6) (GlcNAc)6 (Man)3 (Asn)1 => (GlcNAc)7 (Man)3 (Asn)1. UDP-N-acetyl-D-glucosamine + G00021 <=> UDP + G00022 (R05992, EC 2.4.1.201). Catalysed by alpha-1,3-mannosylglycoprotein beta-1,4-N-acetylglucosaminyltransferase C: 121868829.
(7) From the product of step 2: (GlcNAc)4 (Man)3 (Asn)1 => Core fucose. GDP-L-fucose + G00015 <=> GDP + Core fucose (R05988, EC 2.4.1.68). Catalysed by glycoprotein 6-alpha-L-fucosyltransferase: FucT6 (121859776), 121868621, 121868622, 121871672.
(8) Core fucose => (Gal)2 (GlcNAc)4 (LFuc)1 (Man)3 (Asn)1. 2 UDP-D-galactose + Core fucose <=> 2 UDP + G00017 (R05989, EC 2.4.1.38). Catalysed by beta-1,4-galactosyltransferase 3: 121871952.
(9) (Gal)2 (GlcNAc)4 (LFuc)1 (Man)3 (Asn)1 => DS 3. Reaction R05990. No gene is listed for this step.

Further reactions
(Glc)3 (GlcNAc)2 (Man)9 (PP-Dol)1 + Protein asparagine => Dolichyl diphosphate + (Glc)3 (GlcNAc)2 (Man)9 (Asn)1. Protein asparagine + G00008 <=> Dolichyl diphosphate + G00009 (R05976, EC 2.4.99.18). Catalysed by dolichyl-diphosphooligosaccharide---protein glycosyltransferase: Stt3B (121854282), Stt3A (121865458); dolichyl-diphosphooligosaccharide---protein glycosyltransferase subunit 1 (ribophorin I): 121871088; dolichyl-diphosphooligosaccharide---protein glycosyltransferase subunit 2 (ribophorin II): OstDelta (121857890); dolichyl-diphosphooligosaccharide---protein glycosyltransferase subunit DAD1/OST2: Dad1 (121867687); dolichyl-diphosphooligosaccharide---protein glycosyltransferase subunit DDOST/WBP1: Ost48 (121870020); dolichyl-diphosphooligosaccharide---protein glycosyltransferase subunit MAGT1/TUSC3: Ostgamma (121862258); oligosaccharyltransferase complex subunit OSTC: 121869654; dolichyl-diphosphooligosaccharide--protein glycosyltransferase subunit KCP2: 121879292.
Dolichol => Dolichyl phosphate. CTP + Dolichol <=> CDP + Dolichyl phosphate (R01018, EC 2.7.1.108). Catalysed by dolichol kinase: Dolk (121863302).
GDP-mannose + Dolichyl phosphate => Dolichyl phosphate D-mannose. GDP-mannose + Dolichyl phosphate <=> GDP + Dolichyl phosphate D-mannose (R01009, EC 2.4.1.83). Catalysed by dolichol-phosphate mannosyltransferase: Dpm1 (121862898); dolichol-phosphate mannosyltransferase subunit 3: Dpm3 (121863420).
(GlcNAc)2 (Man)5 (Asn)1 => (GlcNAc)3 (Man)5 (Asn)1. UDP-N-acetyl-D-glucosamine + G00012 <=> UDP + G00013 (R05983, EC 2.4.1.101). Catalysed by alpha-1,3-mannosyl-glycoprotein beta-1,2-N-acetylglucosaminyltransferase: 121859142.
Dolichyl diphosphate => Dolichyl phosphate. Dolichyl diphosphate + H2O <=> Dolichyl phosphate + Orthophosphate (R01004, EC 3.6.1.43). Catalysed by dolichyldiphosphatase: 121858308.
Polyprenol => Dolichol. Dolichol + NADP+ <=> Polyprenol + NADPH + H+ (R12299, EC 1.3.1.94). Catalysed by 3-oxo-5-alpha-steroid 4-dehydrogenase 3 / polyprenol reductase: 121872353.
Polyprenol => ditrans,polycis-Polyprenal. Polyprenol + NAD+ <=> ditrans,polycis-Polyprenal + NADH + H+ (R13402, EC 1.1.1.441). Catalysed by polyprenol dehydrogenase [NAD(P)H]: 121873720.
ditrans,polycis-Polyprenal => Dolichal. Dolichal + NADP+ <=> ditrans,polycis-Polyprenal + NADPH + H+ (R13444, EC 1.3.1.94). Catalysed by 3-oxo-5-alpha-steroid 4-dehydrogenase 3 / polyprenol reductase: 121872353.
Dolichal => Dolichol. Dolichol + NADP+ <=> Dolichal + NADPH + H+ (R13403, EC 1.1.1.441). Catalysed by polyprenol dehydrogenase [NAD(P)H]: 121873720.

Interactions and regulation (reference wiring, genes placed by orthology)
Key: -> activation, -| inhibition, => induced expression, =| repressed expression, --- binding, -+- dissociation, ..> indirect effect, -/- lost interaction, ... state change.
121860164 [MAN1B]/121875029 [MAN1B] is linked to alpha-Man-Ia (relation type not given)
alpha-Man-Ia is linked to 121859142 [MGAT1] (relation type not given)

The pathway described above: N-Glycan biosynthesis - Homarus americanus (American lobster)
KEGG pathway hame00510
Class: Metabolism > Glycan biosynthesis and metabolism

Modules complete in this genome
N-glycosylation by oligosaccharyltransferase (M00072)
N-glycan precursor trimming (M00073)
